Cell cycle organisation > organellar DNA replication > genome stability maintenance > regulatory factor (MSH1)
Zostera marina, MapMan bin assignment (PLAZA 5.0)

Identifier: 13.5.8.5
Parent bin: Cell cycle organisation > organellar DNA replication > genome stability maintenance

Genes assigned to this bin (1):
- Zosma05g18590
